Fatty acid biosynthesis in Flavobacterium kingsejongi

Class: Lipid metabolism. Proteins placed by automatic annotation (unreviewed entries).

Member: enoyl-[acyl-carrier-protein] reductase (NADH) (EC 1.3.1.9); trans-2-enoyl-CoA reductase (NAD(+)) (EC 1.3.1.44). Genes: fabV (FK004_15885, A0A2S1LSD6)
  a 2,3-saturated acyl-[ACP] + NAD(+) = a (2E)-enoyl-[ACP] + NADH + H(+) [RHEA:10240]
  a 2,3-saturated acyl-CoA + NAD(+) = a (2E)-enoyl-CoA + NADH + H(+) [RHEA:18177]
Member: beta-ketoacyl-[acyl-carrier-protein] synthase III (EC 2.3.1.180). Genes: fabH (FK004_02760, A0A2S1LKE9), fabH (FK004_09435, A0A2S1LNU9), fabH (FK004_17255, A0A2S1LUF9)
  malonyl-[ACP] + acetyl-CoA + H(+) = 3-oxobutanoyl-[ACP] + CO2 + CoA [RHEA:12080]
Member: 3-oxoacyl-[acyl-carrier-protein] reductase (EC 1.1.1.100). Genes: FK004_14090 (A0A2S1LRC0)
  a (3R)-hydroxyacyl-[ACP] + NADP(+) = a 3-oxoacyl-[ACP] + NADPH + H(+) [RHEA:17397]
Member: beta-ketoacyl-[acyl-carrier-protein] synthase I (EC 2.3.1.41); beta-ketoacyl-[acyl-carrier-protein] synthase II (EC 2.3.1.179). Genes: FK004_03400 (A0A2S1LKP0), FK004_12375 (A0A2S1LQL8)
  a fatty acyl-[ACP] + malonyl-[ACP] + H(+) = a 3-oxoacyl-[ACP] + holo-[ACP] + CO2 [RHEA:22836]
  (9Z)-hexadecenoyl-[ACP] + malonyl-[ACP] + H(+) = 3-oxo-(11Z)-octadecenoyl-[ACP] + holo-[ACP] + CO2 [RHEA:55040]
Other members. Genes: acpP (FK004_03395, A0A2S1LKW6), FK004_02755 (A0A2S1LL11), acpP (FK004_05265, A0A2S1LLR5)
